Graft-versus-host disease - Prionailurus viverrinus (fishing cat)
KEGG pathway pviv05332
Organism: Prionailurus viverrinus (fishing cat) (Eukaryotes > Animals > Mammals > Carnivora)
Derived from the reference map by orthology, which does not show that the pathway is active here.
Class: Human Diseases > Immune disease

Interactions and regulation (reference wiring, genes placed by orthology):
- Key: -> activation, -| inhibition, => induced expression, =| repressed expression, --- binding, -+- dissociation, ..> indirect effect, -/- lost interaction, ... state change.
- FASLG -> FAS
- CD80/CD86 -> CD28
- 125160364 [MHC1] group (125160364 [MHC1], 125165316 [MHC1], 125165372 [MHC1], 125166131 [MHC1], 125166132 [MHC1], 125166134 [MHC1], 125166135 [MHC1], 125166136 [MHC1], 125166137 [MHC1]) -/- KLRD1 group (KLRD1, 125153344 [KIR3DL], 125170414 [KLRC1], 125170560 [KLRC1], 125170562 [KLRC1], 125171024 [KLRC1], 125171025 [KLRC1], 125171026 [KLRC1], 125171298 [KLRC1], 125171302 [KLRC1])

Genes:
- TNF (125165327): tumor necrosis factor [K03156]
- IL1A (125162334): interleukin-1 alpha [K04383]
- FASLG (125154937): tumor necrosis factor ligand superfamily member 6 [K04389]
- FAS (125148091): tumor necrosis factor receptor superfamily member 6 isoform X1 [K04390]
- IL1B (125162335): interleukin-1 beta [K04519]
- IFNG (125170497): interferon gamma [K04687]
- IL6 (125152182): interleukin-6 isoform X1 [K05405]
- CD80 (125175427): CD80 antigen [K05412]
- CD86 (125174631): T-lymphocyte activation antigen CD86 isoform X1 [K05413]
- IL2 (125164688): interleukin-2 [K05429]
- CD28 (125173472): T-cell-specific surface glycoprotein CD28 [K06470]
- KLRD1 (125171235): natural killer cells antigen CD94 [K06516]
- 125170414: killer cell lectin-like receptor subfamily C1 [K06541]
- 125170560: killer cell lectin-like receptor subfamily C1 [K06541]
- 125170562: killer cell lectin-like receptor subfamily C1 [K06541]
- 125171024: killer cell lectin-like receptor subfamily C1 [K06541]
- 125171025: killer cell lectin-like receptor subfamily C1 [K06541]
- 125171026: killer cell lectin-like receptor subfamily C1 [K06541]
- 125171298: killer cell lectin-like receptor subfamily C1 [K06541]
- 125171302: killer cell lectin-like receptor subfamily C1 [K06541]
- 125160364: H-2 class I histocompatibility antigen, Q10 alpha chain-like [K06751]
- 125165316: patr class I histocompatibility antigen, A-2 alpha chain-like isoform X1 [K06751]
- 125165372: popy Class I histocompatibility antigen, A-1 alpha chain-like isoform X1 [K06751]
- 125166131: class I histocompatibility antigen, Gogo-B*0103 alpha chain-like isoform X1 [K06751]
- 125166132: DLA class I histocompatibility antigen, A9/A9 alpha chain-like isoform X1 [K06751]
- 125166134: LOW QUALITY PROTEIN: DLA class I histocompatibility antigen, A9/A9 alpha chain-like [K06751]
- 125166135: BOLA class I histocompatibility antigen, alpha chain BL3-7-like [K06751]
- 125166136: class I histocompatibility antigen, Gogo-B*0103 alpha chain-like isoform X1 [K06751]
- 125166137: class I histocompatibility antigen, Gogo-B*0101 alpha chain-like isoform X1 [K06751]
- 125165363: HLA class II histocompatibility antigen, DM beta chain isoform X1 [K06752]
- 125165364: HLA class II histocompatibility antigen, DM alpha chain isoform X1 [K06752]
- 125165420: DLA class II histocompatibility antigen, DR-1 beta chain-like [K06752]
- 125165421: HLA class II histocompatibility antigen, DR alpha chain-like [K06752]
- 125165749: DLA class II histocompatibility antigen, DR-1 beta chain [K06752]
- 125165819: HLA class II histocompatibility antigen, DO alpha chain [K06752]
- 125165820: LOW QUALITY PROTEIN: HLA class II histocompatibility antigen, DP beta 1 chain-like [K06752]
- 125165821: LOW QUALITY PROTEIN: HLA class II histocompatibility antigen, DP alpha 1 chain [K06752]
- 125165833: DLA class II histocompatibility antigen, DR-1 beta chain-like [K06752]
- 125166246: HLA class II histocompatibility antigen, DO beta chain-like isoform X1 [K06752]
- 125166290: HLA class II histocompatibility antigen, DR alpha chain-like [K06752]
- 125166723: HLA class II histocompatibility antigen, DR alpha chain [K06752]
- PRF1 (125148000): perforin 1 [K07818]
- 125153344: killer cell immunoglobulin-like receptor 3DL [K07980]
